Xylene degradation - Flavivirga abyssicola
KEGG pathway fay00622
Organism: Flavivirga abyssicola (Prokaryotes > Bacteria > Bacteroidota > Flavivirga)
Derived from the reference map by orthology, which does not show that the pathway is active here.
Class: Metabolism > Xenobiotics biodegradation and metabolism

## Reactions
2-Hydroxy-5-methyl-cis,cis-muconic semialdehyde => 2-Hydroxy-5-methyl-cis,cis-muconate. 2-Hydroxy-5-methyl-cis,cis-muconic semialdehyde + NAD+ + H2O <=> 2-Hydroxy-5-methyl-cis,cis-muconate + NADH + H+ (R05353, EC 1.2.1.85). Catalysed by aminomuconate-semialdehyde/2-hydroxymuconate-6-semialdehyde dehydrogenase: Q4Q34_02565.
2-Hydroxy-5-methyl-cis,cis-muconate <=> 2-Oxo-5-methyl-cis-muconate (R05389, EC 5.3.2.6). Catalysed by 4-oxalocrotonate tautomerase: dmpI (Q4Q34_04940), Q4Q34_07470.
